Integrated stress response (ISR) signaling pathway - Leptospira gorisiae
KEGG pathway lgor04156
Organism: Leptospira gorisiae (Prokaryotes > Bacteria > Spirochaetota > Leptospira)
Derived from the reference map by orthology, which does not show that the pathway is active here.
Only part of this genome's gene assignments is listed here.
Class: Cellular Processes > Cell growth and death

[Genes]
* dnaK (AB3N59_02040): molecular chaperone DnaK [K04043]
* groL (AB3N59_11330): chaperonin GroEL [K04077; EC 5.6.1.7]
* htpG (AB3N59_19945): molecular chaperone HtpG [K04079]
